# RNA processing > RNA surveillance > exosome complex > associated co-factor activities > SUPERKILLER (SKI) regulation complex

Organism: Oryza sativa Kitaake
Source: MapMan bin assignment (PLAZA 5.0)

RNA processing > RNA surveillance > exosome complex > associated co-factor activities > SUPERKILLER (SKI) regulation complex > RNA helicase component SKI2 (1):
OsKitaake02g048000

RNA processing > RNA surveillance > exosome complex > associated co-factor activities > SUPERKILLER (SKI) regulation complex > component SKI3 (1):
- OsKitaake10g181700

RNA processing > RNA surveillance > exosome complex > associated co-factor activities > SUPERKILLER (SKI) regulation complex > component SKI8/VIP3 (1):
OsKitaake11g222100

RNA processing > RNA surveillance > exosome complex > associated co-factor activities > SUPERKILLER (SKI) regulation complex > associated EXO9 interaction GTPase (SKI7) (3):
OsKitaake04g309800, OsKitaake01g011100, OsKitaake04g246500

Identifier: 16.4.1.2.6
Parent bin: RNA processing > RNA surveillance > exosome complex > associated co-factor activities
Child terms with annotated genes: RNA processing > RNA surveillance > exosome complex > associated co-factor activities > SUPERKILLER (SKI) regulation complex > RNA helicase component SKI2 (1); RNA processing > RNA surveillance > exosome complex > associated co-factor activities > SUPERKILLER (SKI) regulation complex > component SKI3 (1); RNA processing > RNA surveillance > exosome complex > associated co-factor activities > SUPERKILLER (SKI) regulation complex > component SKI8/VIP3 (1); RNA processing > RNA surveillance > exosome complex > associated co-factor activities > SUPERKILLER (SKI) regulation complex > associated EXO9 interaction GTPase (SKI7) (3)
